One subsystem of 52773.3 (emmamglass/Bacterial_Pathogens_GENRE_Database), a genome-scale metabolic model of Schaalia meyeri: 4 reactions and 2 genes.
The model file names no subsystems; reactions are grouped by the subsystem or pathway that their identifiers have in BiGG, VMH, KEGG or MetaCyc, so a group may be only a fragment of its pathway.
The model names genes by KEGG entries, such as amy:ADJ76_03610. These are probably homologs, not this organism's own genes.

- Lipoyl-ACP + Apoprotein ⇌ Protein N6-(lipoyl)lysine + H+ + ACP in the cytosol. lipoyl-[acp]:protein N6-lipoyltransferase (EC 2.3.1.181), encoded by amy:ADJ76_03610.
- Apoprotein + Octanoyl-ACP ⇌ Protein N6-(octanoyl)lysine + H+ + ACP in the cytosol. octanoyl-[acp]:protein N6-octanoyltransferase (EC 2.3.1.181), encoded by amy:ADJ76_03610.
- Lipoyl-AMP + Apoprotein ⇌ AMP + 2 H+ + Protein N6-(lipoyl)lysine in the cytosol. rxn07585 (EC 2.7.7.63), encoded by amy:ADJ76_04635.
- (R)-Lipoic acid + ATP → PPi + Lipoyl-AMP in the cytosol. ATP:lipoate adenylyltransferase (EC 2.7.7.63), encoded by amy:ADJ76_04635.

Genes: amy:ADJ76_03610, amy:ADJ76_04635

Subsystem: Lipoic acid metabolism